Regulon: AALP_AA3G002100 targets
Species: Arabis alpina
Database: PlantRegMap
Method: promoter motif matches that lie in conserved elements or pass the FunTFBS conservation filter

Targets with a functional binding site (FunTFBS) (9):
AALP_AA2G106100, AALP_AA3G320300, AALP_AA5G006800, AALP_AA5G280400, AALP_AA6G063700, AALP_AA7G157500, AALP_AA8G245900, AALP_AA8G246700, AALP_AA8G489500

Targets with a motif in a conserved element (49):
AALP_AA1G053200, AALP_AA1G108000, AALP_AA1G118300, AALP_AA1G207400, AALP_AA1G269600, AALP_AA1G278400, AALP_AA2G110100, AALP_AA2G129600, AALP_AA2G159500, AALP_AA2G170100, AALP_AA2G242900, AALP_AA2G246000, AALP_AA2G251700, AALP_AA3G036800, AALP_AA3G042900, AALP_AA3G101200, AALP_AA3G172800, AALP_AA3G232500, AALP_AA4G018200, AALP_AA4G024500, AALP_AA4G056200, AALP_AA4G110200, AALP_AA4G195900, AALP_AA4G220400, AALP_AA4G228600,
AALP_AA5G126900, AALP_AA5G153800, AALP_AA5G277700, AALP_AA6G081700, AALP_AA6G143200, AALP_AA6G185600, AALP_AA6G200000, AALP_AA6G212800, AALP_AA6G257000, AALP_AA6G324100, AALP_AA6G342200, AALP_AA7G025300, AALP_AA7G077800, AALP_AA7G139600, AALP_AA7G232400, AALP_AA7G243300, AALP_AA7G265500, AALP_AA8G041500, AALP_AA8G204100, AALP_AA8G228600, AALP_AA8G335700, AALP_AA8G360300, AALP_AA8G507100, AALP_AAs47561U001100
